Organism: Mus musculus (translated from human by orthology)

Regulation collected from pathway and interaction resources:
1. Ar (Androgen receptor) regulates transcription of [this gene product] [HTRIdb; PMID 20610535]

Target: Galnt17
Identifier: Q7TT15
Protein name: Polypeptide N-acetylgalactosaminyltransferase 17